Pathway: C5-Branched dibasic acid metabolism - Kroppenstedtia eburnea
KEGG pathway keb00660
Organism: Kroppenstedtia eburnea (Prokaryotes > Bacteria > Bacilli > Kroppenstedtia)
Projected from a reference pathway through KEGG orthologs, so not all of it need apply to this organism.
Class: Metabolism > Carbohydrate metabolism

Isoleucine biosynthesis, pyruvate => 2-oxobutanoate (module M00535, partly present):
1. Pyruvate => (R)-2-Methylmalate. Reaction R07399. No gene is listed for this step.
2. (R)-2-Methylmalate <=> 2-Methylmaleate. (R)-2-Methylmalate <=> 2-Methylmaleate + H2O (R03896, EC 4.2.1.35). Catalysed by 3-isopropylmalate/(R)-2-methylmalate dehydratase large subunit: leuC (GXN75_14600); 3-isopropylmalate/(R)-2-methylmalate dehydratase small subunit: leuD (GXN75_14605).
3. 2-Methylmaleate <=> D-erythro-3-Methylmalate. 2-Methylmaleate + H2O <=> D-erythro-3-Methylmalate (R03898, EC 4.2.1.35). Catalysed by 3-isopropylmalate/(R)-2-methylmalate dehydratase large subunit: leuC; 3-isopropylmalate/(R)-2-methylmalate dehydratase small subunit: leuD.
4. D-erythro-3-Methylmalate <=> 2-Oxobutanoate. 2-Oxobutanoate + CO2 + NADH + H+ <=> D-erythro-3-Methylmalate + NAD+ (R00994, EC 1.1.1.85). Catalysed by 3-isopropylmalate dehydrogenase: leuB (GXN75_06605).

Further reactions:
Pyruvate => (S)-2-Acetolactate. (S)-2-Acetolactate + CO2 <=> 2 Pyruvate (R00226, EC 2.2.1.6). Catalysed by acetolactate synthase I/II/III large subunit: ilvB (GXN75_06585), ilvB (GXN75_10215); acetolactate synthase I/III small subunit: ilvN (GXN75_06590).
Itaconate <=> Itaconyl-CoA. ATP + Itaconate + CoA <=> ADP + Orthophosphate + Itaconyl-CoA (R02404, EC 6.2.1.5). Catalysed by succinyl-CoA synthetase alpha subunit: sucD (GXN75_09730); succinyl-CoA synthetase beta subunit: sucC (GXN75_09735).
